# Nucleotide excision repair - Leptotrichia hongkongensis
KEGG pathway lhg03420
Organism: Leptotrichia hongkongensis (Prokaryotes > Bacteria > Fusobacteriota > Leptotrichia)
Derived from the reference map by orthology, which does not show that the pathway is active here.
Only part of this genome's gene assignments is listed here.
Class: Genetic Information Processing > Replication and repair

Genes
JMUB5056_1255: NAD-dependent DNA ligase [K01972; EC 6.5.1.2]
JMUB5056_0884: UvrD/REP helicase [K03657; EC 5.6.2.4]
JMUB5056_0030: transcription-repair coupling factor [K03723; EC 5.6.2.4]
